Path2Models BMID000000141759: genome-scale metabolic model of Dictyostelium discoideum AX4
Generated automatically from KEGG and MetaCyc with the SuBliMinaL Toolbox for the Path2Models project (PMID 24180668). The file also holds 967 placeholder transport steps without genes, one for each metabolite, which are not listed.

The model has 925 reactions, 1876 metabolites and 599 genes. Metabolites by compartment: intracellular 922, extracellular 921, biomass 33.
The model assigns no subsystems; reactions are grouped by the KEGG pathway of their KEGG reaction, so a group may be only a fragment of its pathway. Arrows are two-way because the pipeline did not curate directions.

Subsystems (reactions, genes):
- Purine metabolism: 75, 85
- Pyrimidine metabolism: 64, 67
- Glycolysis / Gluconeogenesis: 38, 39
- Valine, leucine and isoleucine degradation: 38, 33
- Arginine and proline metabolism: 35, 24
- Fatty acid degradation: 32, 22
- Glycerophospholipid metabolism: 32, 28
- Fatty acid elongation: 30, 18
- Pyruvate metabolism: 29, 37
- Alanine, aspartate and glutamate metabolism: 27, 21
- Aminoacyl-tRNA biosynthesis: 26, 42
- Citrate cycle (TCA cycle): 25, 34
- Carbon fixation pathways in prokaryotes: 25, 50
- One carbon pool by folate: 25, 14
- N-Glycan biosynthesis: 25, 26
- Folate biosynthesis: 25, 12
- Amino sugar and nucleotide sugar metabolism: 24, 25
- Cysteine and methionine metabolism: 24, 15
- Glycine, serine and threonine metabolism: 23, 21
- Tryptophan metabolism: 23, 19
- Inositol phosphate metabolism: 21, 21
- Starch and sucrose metabolism: 21, 21
- Propanoate metabolism: 20, 19
- Pentose phosphate pathway: 19, 21
- Butanoate metabolism: 19, 26
- Glyoxylate and dicarboxylate metabolism: 19, 29
- Methane metabolism: 18, 29
- Carbon fixation in photosynthetic organisms: 18, 21
- Glutathione metabolism: 18, 23
- Reactions with no subsystem: 17, 27
- Tyrosine metabolism: 17, 14
- Pantothenate and CoA biosynthesis: 17, 14
- Lysine degradation: 16, 20
- Terpenoid backbone biosynthesis: 16, 21
- Ubiquinone and other terpenoid-quinone biosynthesis: 16, 9
- Fructose and mannose metabolism: 15, 15
- beta-Alanine metabolism: 15, 13
- Porphyrin and chlorophyll metabolism: 15, 14
- Galactose metabolism: 14, 10
- Sphingolipid metabolism: 14, 10
- Biosynthesis of unsaturated fatty acids: 13, 15
- Steroid biosynthesis: 13, 10
- Various types of N-glycan biosynthesis: 13, 14
- Vitamin B6 metabolism: 13, 5
- Sulfur metabolism: 10, 6
- Glycerolipid metabolism: 10, 10
- Nicotinate and nicotinamide metabolism: 10, 9
- Phenylalanine metabolism: 9, 9
- Selenocompound metabolism: 9, 10
- Glycosylphosphatidylinositol(GPI)-anchor biosynthesis: 9, 16
- Ether lipid metabolism: 9, 11
- Phenylalanine, tyrosine and tryptophan biosynthesis: 8, 4
- Cyanoamino acid metabolism: 8, 7
- Valine, leucine and isoleucine biosynthesis: 8, 2
- Fatty acid biosynthesis: 7, 13
- Nitrogen metabolism: 7, 7
- Lysine biosynthesis: 7, 9
- Histidine metabolism: 7, 8
- Caffeine metabolism: 6, 2
- alpha-Linolenic acid metabolism: 6, 4
- Chloroalkane and chloroalkene degradation: 6, 5
- Synthesis and degradation of ketone bodies: 5, 6
- Taurine and hypotaurine metabolism: 5, 8
- Glycosaminoglycan degradation: 5, 6
- Streptomycin biosynthesis: 5, 6
- Glycosphingolipid biosynthesis - ganglio series: 4, 4
- Thiamine metabolism: 4, 2
- Steroid hormone biosynthesis: 4, 1
- Retinol metabolism: 4, 4
- Pentose and glucuronate interconversions: 3, 3
- Ascorbate and aldarate metabolism: 3, 3
- Benzoate degradation: 3, 4
- Isoquinoline alkaloid biosynthesis: 3, 4
- D-Glutamine and D-glutamate metabolism: 3, 4
- Glucosinolate biosynthesis: 3, 1
- Styrene degradation: 3, 3
- D-Arginine and D-ornithine metabolism: 3, 2
- Sesquiterpenoid and triterpenoid biosynthesis: 3, 2
- Phosphonate and phosphinate metabolism: 3, 4
- Geraniol degradation: 3, 3
- Tropane, piperidine and pyridine alkaloid biosynthesis: 2, 3
- Caprolactam degradation: 2, 3
- Lipoic acid metabolism: 2, 1
- Aminobenzoate degradation: 1, 1
- Novobiocin biosynthesis: 1, 3
- Tetracycline biosynthesis: 1, 1
- Aflatoxin biosynthesis: 1, 1
- Polyketide sugar unit biosynthesis: 1, 1
- Biosynthesis of vancomycin group antibiotics: 1, 1
- Zeatin biosynthesis: 1, 3
- Arachidonic acid metabolism: 1, 1
- Carotenoid biosynthesis: 1, 1
- Phenylpropanoid biosynthesis: 1, 1
- Butirosin and neomycin biosynthesis: 1, 1
- Biosynthesis of ansamycins: 1, 2
- Limonene and pinene degradation: 1, 1

Biomass reaction BIOMASS_REACTION: glycine + L-tyrosine zwitterion + L-aspartate(1-) + L-lysinium(1+) + L-threonine zwitterion + L-isoleucine zwitterion + L-leucine zwitterion + L-valine zwitterion + L-argininium(1+) + L-asparagine zwitterion + glutamate(1-) + L-glutamine zwitterion + L-proline + L-histidine zwitterion + L-alanine zwitterion + L-serine + L-cysteine zwitterion + L-methionine zwitterion + L-phenylalanine + L-tryptophan zwitterion + AMP + GMP(3-) + CMP + UMP(2-) + dAMP + dGMP(2-) + dCMP(2-) + dTMP + glycogen + ATP => ADP + phosphate + biomass